IMP biosynthesis via salvage pathway in Xiphophorus maculatus

Class: Purine metabolism. Proteins placed by automatic annotation (unreviewed entries).

Sub-pathway: IMP from AMP
Step 1 of 1: AMP deaminase (EC 3.5.4.6). Genes: ENSXMAG00000007099.2 (M3ZY37), ENSXMAG00000009029.2 (M4A3P5), ENSXMAG00000009317.2 (M4A4F7), ENSXMAG00000009964.2 (M4A6B5), ENSXMAG00000012734.2 (M4AE72)
  AMP + H2O + H(+) = IMP + NH4(+) [RHEA:14777]

Sub-pathway: IMP from hypoxanthine
Step 1 of 1: hypoxanthine phosphoribosyltransferase (EC 2.4.2.8). Genes: ENSXMAG00000008432.2 (M4A1W5), ENSXMAG00000016301.2 (M4APF5)
  IMP + diphosphate = hypoxanthine + 5-phospho-alpha-D-ribose 1-diphosphate [RHEA:17973]
Step 1 of 1: hypoxanthine phosphoribosyltransferase (EC 2.4.2.8). Genes: ENSXMAG00000009189.2 (M4A424), ENSXMAG00000025803.1 (A0A3B5QD34)
  IMP + diphosphate = hypoxanthine + 5-phospho-alpha-D-ribose 1-diphosphate [RHEA:17973]
  GMP + diphosphate = guanine + 5-phospho-alpha-D-ribose 1-diphosphate [RHEA:25424]
